A KEGG organism pathway
Organism: Jannaschia ovalis (Prokaryotes > Bacteria > Alphaproteobacteria > Jannaschia)
The steps and any description are KEGG's general ones. This genome's genes are matched to them by orthology.
Only part of this genome's gene assignments is listed here.

Genes:
  pnp (P8627_05920): polyribonucleotide nucleotidyltransferase [K00962; EC 2.7.7.8]
  ruvC (P8627_03605): crossover junction endodeoxyribonuclease RuvC [K01159; EC 3.1.21.10]
  dnaG (P8627_03240): DNA primase [K02316; EC 2.7.7.101]
  polA (P8627_07605): DNA polymerase I [K02335; EC 2.7.7.7]
  dnaE (P8627_10900): DNA polymerase III subunit alpha [K02337; EC 2.7.7.7]
  dnaN (P8627_10620): DNA polymerase III subunit beta [K02338; EC 2.7.7.7]
  dnaQ (P8627_08495): DNA polymerase III subunit epsilon [K02342; EC 2.7.7.7]
  ssb (P8627_14800): single-strand DNA-binding protein [K03111]
  ruvB (P8627_03595): holliday junction DNA helicase RuvB [K03551; EC 5.6.2.4]
  recA (P8627_00760): recombination protein RecA [K03553]
  recO (P8627_02795): DNA repair protein RecO (recombination protein O) [K03584]
  recF (P8627_10615): DNA replication and repair protein RecF [K03629]
  recN (P8627_01825): DNA repair protein RecN (Recombination protein N) [K03631]
  recQ (P8627_10295): ATP-dependent DNA helicase RecQ [K03654; EC 5.6.2.4]
  recG (P8627_16135): ATP-dependent DNA helicase RecG [K03655; EC 5.6.2.4]
  recJ (P8627_01365): single-stranded-DNA-specific exonuclease [K07462; EC 3.1.-.-]
  addA (P8627_10390): ATP-dependent helicase/nuclease subunit A [K16898; EC 5.6.2.4, 3.1.-.-]

Name of this pathway: Homologous recombination - Jannaschia ovalis
KEGG pathway jov03440
Class: Genetic Information Processing > Replication and repair

Homologous recombination (HR) is essential for the accurate repair of DNA double-strand breaks (DSBs), potentially lethal lesions. HR takes place in the late S-G2 phase of the cell cycle and involves the generation of a single-stranded region of DNA, followed by strand invasion, formation of a Holliday junction, DNA synthesis using the intact strand as a template, branch migration and resolution. It is investigated that RecA/Rad51 family proteins play a central role. The breast cancer susceptibility protein Brca2 and the RecQ helicase BLM (Bloom syndrome mutated) are tumor suppressors that maintain genome integrity, at least in part, through HR.
